L-lysine biosynthesis via DAP pathway in Steroidobacter agaridevorans

Class: Amino-acid biosynthesis. Proteins placed by automatic annotation (unreviewed entries).

Sub-pathway: (S)-tetrahydrodipicolinate from L-aspartate
Step 1 of 4: aspartate kinase (EC 2.7.2.4); homoserine dehydrogenase (EC 1.1.1.3). Genes: thrA (GCM10011487_55310, A0A829YL06)
  L-aspartate + ATP = 4-phospho-L-aspartate + ADP [RHEA:23776]
  L-homoserine + NAD(+) = L-aspartate 4-semialdehyde + NADH + H(+) [RHEA:15757]
  L-homoserine + NADP(+) = L-aspartate 4-semialdehyde + NADPH + H(+) [RHEA:15761]
Step 2 of 4: aspartate-semialdehyde dehydrogenase (EC 1.2.1.11). Genes: asd_1 (GCM10011487_17270, A0A829Y8U2), asd_2 (GCM10011487_21880, A0A829YBI9)
  L-aspartate 4-semialdehyde + phosphate + NADP(+) = 4-phospho-L-aspartate + NADPH + H(+) [RHEA:24284]
Step 3 of 4: 4-hydroxy-tetrahydrodipicolinate synthase (EC 4.3.3.7). Genes: dapA_2 (GCM10011487_45340, A0A829YH13)
  L-aspartate 4-semialdehyde + pyruvate = (2S,4S)-4-hydroxy-2,3,4,5-tetrahydrodipicolinate + H2O + H(+) [RHEA:34171]
Step 4 of 4: 4-hydroxy-tetrahydrodipicolinate reductase (EC 1.17.1.8). Genes: dapB_2 (GCM10011487_68730, A0A829YQ01)
  (S)-2,3,4,5-tetrahydrodipicolinate + NADP(+) + H2O = (2S,4S)-4-hydroxy-2,3,4,5-tetrahydrodipicolinate + NADPH + H(+) [RHEA:35331]
  (S)-2,3,4,5-tetrahydrodipicolinate + NAD(+) + H2O = (2S,4S)-4-hydroxy-2,3,4,5-tetrahydrodipicolinate + NADH + H(+) [RHEA:35323]

Sub-pathway: LL-2,6-diaminopimelate from (S)-tetrahydrodipicolinate (succinylase route)
Step 1 of 3: 2,3,4,5-tetrahydropyridine-2,6-dicarboxylate N-succinyltransferase (EC 2.3.1.117). Genes: dapD (GCM10011487_27350, A0A829YC15)
  (S)-2,3,4,5-tetrahydrodipicolinate + succinyl-CoA + H2O = (S)-2-succinylamino-6-oxoheptanedioate + CoA [RHEA:17325]
Step 3 of 3: succinyl-diaminopimelate desuccinylase (EC 3.5.1.18). Genes: dapE_1 (GCM10011487_27270, A0A829YBR2)
  N-succinyl-(2S,6S)-2,6-diaminopimelate + H2O = (2S,6S)-2,6-diaminopimelate + succinate [RHEA:22608]

Sub-pathway: DL-2,6-diaminopimelate from LL-2,6-diaminopimelate
Step 1 of 1: diaminopimelate epimerase (EC 5.1.1.7). Genes: dapF (GCM10011487_05650, A0A829Y6H6)
  (2S,6S)-2,6-diaminopimelate = meso-2,6-diaminopimelate [RHEA:15393]

Not placed at a step:
Other members. Genes: GCM10011487_52730 (A0A829YKB4)
